Organism: Eikenella corrodens ATCC 23834
Category: Metabolite Pathway / Metabolic
Propagated by homology from SMP0002076

Description
Most bacteria, including Escherichia coli, are composed of murein which protects and stabilizes the cell wall. Over half of the murein is broken down by Escherichia coli and recycled for the next generation. The main muropeptide is GlcNAc-anhydro-N-acetylmuramic acid (anhMurNAc)-l-Ala-γ-d-Glu-meso-Dap-d-Ala which enters the cytoplasm by AmpG protein. The peptide is then released from the muropeptide. 1,6-Anhydro-N-acetylmuramic acid (anhMurNAc) is recycled by its conversion to N-acetylglucosamine-phosphate (GlcNAc-P). The sugar is phosphorylated by anhydro-N-acetylmuramic acid kinase (AnmK) to produce MurNAc-P. Etherase cleaves MurNAc-P to produce N-acetyl-D-glucosamine 6-phosphate. The product can undergo further degradation or be recycled into peptidoglycan monomers. The pathway's final product is a peptidoglycan biosynthesis precursor, UDP-N-acetyl-α-D-muramate. The enzyme muropeptide ligase (mpl), attaches the recovered Ala-Glu-DAP tripeptide to the precursor UDP-N-acetyl-α-D-muramate to return to the peptide to the peptidoglycan biosynthetic pathway to synthesize the cell wall.

Reactions among these elements
1. 1,6-anhydro-N-acetyl-β-muramate + Adenosine triphosphate + Water => N-Acetylmuramate 6-phosphate + Adenosine diphosphate + Hydrogen Ion; enzyme: Anhydro-N-acetylmuramic acid kinase
2. D-glucosamine 6-phosphate <=> Glucosamine-1P; enzyme: phosphoglucosamine mutase

Proteins
Bifunctional protein glmU; Beta-hexosaminidase; 1,6-anhydro-N-acetylmuramyl-L-alanine amidase AmpD; Anhydro-N-acetylmuramic acid kinase; Glutamine--fructose-6-phosphate aminotransferase [isomerizing]; Phosphoglucosamine mutase

Genes in the diagram
glmU, nagZ, EIKCOROL_02496, anmK, glmS, EIKCOROL_01271, glmM

Compounds and other labels in the diagram
1,6-anhydro-N-acetyl-β-muramate; Acetic acid; Acetyl-CoA; Adenosine diphosphate; Adenosine triphosphate; Coenzyme A; D-glucosamine 6-phosphate; D-Lactic acid; diphosphate; GlcNAc-1,6-anhMurNAc-L-Ala-?-D-Glu-DAP-D-Ala; Glucosamine-1P; Hydrogen Ion; L-Ala-γ-D-Glu-DAP-D-Ala; Lipopolysaccharide; N-Acetyl-D-glucosamine; N-Acetyl-D-Glucosamine 6-Phosphate; N-Acetyl-glucosamine 1-phosphate; N-acetyl-β-D-glucosamine(anhydrous)-N-acetylmuramate; N-Acetylmuramate 6-phosphate; Protein; Uridine diphosphate-N-acetylglucosamine; Uridine triphosphate; Water

Pathway: 1,6-Anhydro-N-acetylmuramic Acid Recycling (SMP0478878, PW500714)